Phenylalanine metabolism - Mycolicibacterium hassiacum
KEGG pathway mhas00360
Organism: Mycolicibacterium hassiacum (Prokaryotes > Bacteria > Actinomycetota > Mycolicibacterium)
Derived from the reference map by orthology, which does not show that the pathway is active here.
Class: Metabolism > Amino acid metabolism

Trans-cinnamate degradation, trans-cinnamate => acetyl-CoA (module M00545, complete in this genome)
Step 1: trans-Cinnamate => cis-3-(3-Carboxyethenyl)-3,5-cyclohexadiene-1,2-diol. Reaction R06783. No gene is listed for this step.
Step 2: cis-3-(3-Carboxyethenyl)-3,5-cyclohexadiene-1,2-diol => trans-2,3-Dihydroxycinnamate. Reaction R06785. No gene is listed for this step.
Step 3: From the substrate of step 1: trans-Cinnamate => trans-3-Hydroxycinnamate. Reaction R06781. No gene is listed for this step.
Step 4: trans-3-Hydroxycinnamate => trans-2,3-Dihydroxycinnamate. trans-3-Hydroxycinnamate + Oxygen + NADH + H+ <=> trans-2,3-Dihydroxycinnamate + H2O + NAD+ (R06787, EC 1.14.13.127). Catalysed by 3-(3-hydroxy-phenyl)propionate hydroxylase: mhpA (MHAS_02632).
Step 5: trans-2,3-Dihydroxycinnamate => 2-Hydroxy-6-ketononatrienedioate. trans-2,3-Dihydroxycinnamate + Oxygen <=> 2-Hydroxy-6-ketononatrienedioate (R06788, EC 1.13.11.16). Catalysed by 2,3-dihydroxyphenylpropionate 1,2-dioxygenase: mhpB_1 (MHAS_02631), mhpB_2 (MHAS_03118).
Step 6: 2-Hydroxy-6-ketononatrienedioate => 2-Hydroxy-2,4-pentadienoate. 2-Hydroxy-6-ketononatrienedioate + H2O <=> 2-Hydroxy-2,4-pentadienoate + Fumarate (R06789, EC 3.7.1.14). Catalysed by 2-hydroxy-6-oxonona-2,4-dienedioate hydrolase: mhpC (MHAS_02555), hsaD_3 (MHAS_02633).
Step 7: 2-Hydroxy-2,4-pentadienoate => 4-Hydroxy-2-oxopentanoate. 2-Hydroxy-2,4-pentadienoate + H2O <=> 4-Hydroxy-2-oxopentanoate (R02601, EC 4.2.1.80). Catalysed by 2-keto-4-pentenoate hydratase: tesE (MHAS_03729), mhpD (MHAS_04023).
Step 8: 4-Hydroxy-2-oxopentanoate => Acetaldehyde. Acetaldehyde + Pyruvate <=> 4-Hydroxy-2-oxopentanoate (R00750, EC 4.1.3.39). Catalysed by 4-hydroxy 2-oxovalerate aldolase: MHAS_03727, mhpE (MHAS_04021).
Step 9: Acetaldehyde <=> Acetyl-CoA. Acetaldehyde + CoA + NAD+ <=> Acetyl-CoA + NADH + H+ (R00228, EC 1.2.1.10). Catalysed by acetaldehyde dehydrogenase: mhpF_1 (MHAS_03728), mhpF_2 (MHAS_04022).

Further reactions
- 2-(1,2-Epoxy-1,2-dihydrophenyl)acetyl-CoA <=> 2-Oxepin-2(3H)-ylideneacetyl-CoA (R09837, EC 5.3.3.18). Catalysed by 2-(1,2-epoxy-1,2-dihydrophenyl)acetyl-CoA isomerase: crt_1 (MHAS_00005), paaG_1 (MHAS_00739), paaG_2 (MHAS_00741), paaG_3 (MHAS_00814), paaG_4 (MHAS_01475), echA8_9 (MHAS_01994), paaG_8 (MHAS_02986), paaG_9 (MHAS_03096), dpgD_6 (MHAS_03126).
- 3-Oxo-5,6-dehydrosuberyl-CoA => 5-Carboxy-2-pentenoyl-CoA. 3-Oxo-5,6-dehydrosuberyl-CoA + CoA <=> 5-Carboxy-2-pentenoyl-CoA + Acetyl-CoA (R09839, EC 2.3.1.223). Catalysed by 2-(1,2-epoxy-1,2-dihydrophenyl)acetyl-CoA isomerase: crt_1, paaG_1, paaG_2, paaG_3, paaG_4, echA8_9, paaG_8, paaG_9, dpgD_6.
- 5-Carboxy-2-pentenoyl-CoA => (3S)-3-Hydroxyadipyl-CoA. 5-Carboxy-2-pentenoyl-CoA + H2O <=> (3S)-3-Hydroxyadipyl-CoA (R06942, EC 4.2.1.17). Catalysed by enoyl-CoA hydratase: MHAS_00905, MHAS_01117, MHAS_02122, echA8_12 (MHAS_03255).
- (3S)-3-Hydroxyadipyl-CoA => 3-Oxoadipyl-CoA. (3S)-3-Hydroxyadipyl-CoA + NAD+ <=> 3-Oxoadipyl-CoA + NADH + H+ (R06941, EC 1.1.1.157). Catalysed by 3-hydroxybutyryl-CoA dehydrogenase: fadB2 (MHAS_04830).
- 3-(2,3-Dihydroxyphenyl)propanoate => 2-Hydroxy-6-oxonona-2,4-diene-1,9-dioate. 3-(2,3-Dihydroxyphenyl)propanoate + Oxygen <=> 2-Hydroxy-6-oxonona-2,4-diene-1,9-dioate (R04376, EC 1.13.11.16). Catalysed by 2,3-dihydroxyphenylpropionate 1,2-dioxygenase: mhpB_1, mhpB_2.
- 2-Hydroxy-6-oxonona-2,4-diene-1,9-dioate => Succinate + 2-Hydroxy-2,4-pentadienoate. 2-Hydroxy-2,4-pentadienoate + Succinate <=> 2-Hydroxy-6-oxonona-2,4-diene-1,9-dioate + H2O (R02603, EC 3.7.1.14). Catalysed by 2-hydroxy-6-oxonona-2,4-dienedioate hydrolase: mhpC, hsaD_3.
- 3-(3-Hydroxyphenyl)propanoic acid => 3-(2,3-Dihydroxyphenyl)propanoate. 3-(3-Hydroxyphenyl)propanoic acid + Oxygen + NADH + H+ <=> 3-(2,3-Dihydroxyphenyl)propanoate + H2O + NAD+ (R06786, EC 1.14.13.127). Catalysed by 3-(3-hydroxy-phenyl)propionate hydroxylase: mhpA.
- Phenylpyruvate <=> L-Phenylalanine. L-Phenylalanine + 2-Oxoglutarate <=> Phenylpyruvate + L-Glutamate (R00694, EC 2.6.1.9). Catalysed by histidinol-phosphate aminotransferase: pat_1 (MHAS_00268), MHAS_01466, hisC (MHAS_02055), pat_2 (MHAS_04525).
- D-Phenylalanine => Phenylpyruvate. D-Phenylalanine + H2O + Quinone <=> Phenylpyruvate + Ammonia + Hydroquinone (R01374, EC 1.4.5.1). Catalysed by D-amino-acid dehydrogenase: dadA1 (MHAS_00680).
- 2-Phenylacetamide => Phenylacetic acid. 2-Phenylacetamide + H2O <=> Phenylacetic acid + Ammonia (R02540, EC 3.5.1.4). Catalysed by amidase: aam (MHAS_01045), amiA2 (MHAS_01371), amiC_2 (MHAS_02538), amiB2 (MHAS_02786), nylA (MHAS_04334).
- L-Phenylalanine => 2-Phenylacetamide. L-Phenylalanine + Oxygen <=> 2-Phenylacetamide + CO2 (R00698, EC 1.11.1.21). Catalysed by catalase-peroxidase: katG2 (MHAS_01910).
- Phenethylamine <=> Phenylacetaldehyde. Phenethylamine + Oxygen + H2O <=> Phenylacetaldehyde + Ammonia + Hydrogen peroxide (R02613, EC 1.4.3.4). Catalysed by monoamine oxidase: aofH (MHAS_00600).
- Phenylethyl alcohol <=> Phenylacetaldehyde. Phenylethyl alcohol + NAD+ <=> Phenylacetaldehyde + NADH + H+ (R02611, EC 1.1.1.90). Catalysed by aryl-alcohol dehydrogenase: xylB_1 (MHAS_03007), xylB_2 (MHAS_04077).

Modules complete in this genome
- Trans-cinnamate degradation, trans-cinnamate => acetyl-CoA (M00545)
